Molybdopterin biosynthesis in Sclerotinia borealis F-4128

Class: Cofactor biosynthesis. Proteins placed by automatic annotation (unreviewed entries).

Member: molybdopterin synthase (EC 2.8.1.12). Genes: cnxH (SBOR_7888, W9C4P2)
  2 [molybdopterin-synthase sulfur-carrier protein]-C-terminal-Gly-aminoethanethioate + cyclic pyranopterin phosphate + H2O = molybdopterin + 2 [molybdopterin-synthase sulfur-carrier protein]-C-terminal Gly-Gly + 2 H(+) [RHEA:26333]
Member: molybdopterin molybdotransferase (EC 2.10.1.1); molybdopterin adenylyltransferase (EC 2.7.7.75). Genes: SBOR_9772 (W9C1U1)
  adenylyl-molybdopterin + molybdate = Mo-molybdopterin + AMP + H(+) [RHEA:35047]
  molybdopterin + ATP + H(+) = adenylyl-molybdopterin + diphosphate [RHEA:31331]
Member: molybdopterin-synthase adenylyltransferase (EC 2.7.7.80); molybdopterin synthase sulfurtransferase (EC 2.8.1.11). Genes: uba4 (SBOR_3332, W9CHP4)
  [molybdopterin-synthase sulfur-carrier protein]-C-terminal Gly-Gly + ATP + H(+) = [molybdopterin-synthase sulfur-carrier protein]-C-terminal Gly-Gly-AMP + diphosphate [RHEA:43616]
  [molybdopterin-synthase sulfur-carrier protein]-C-terminal Gly-Gly-AMP + S-sulfanyl-L-cysteinyl-[cysteine desulfurase] + AH2 = [molybdopterin-synthase sulfur-carrier protein]-C-terminal-Gly-aminoethanethioate + L-cysteinyl-[cysteine desulfurase] + A + AMP + 2 H(+) [RHEA:48612]
Member: cyclic pyranopterin monophosphate synthase (EC 4.6.1.17); GTP 3',8-cyclase (EC 4.1.99.22). Genes: SBOR_1977 (W9CNK6)
  (8S)-3',8-cyclo-7,8-dihydroguanosine 5'-triphosphate = cyclic pyranopterin phosphate + diphosphate [RHEA:49580]
  GTP + AH2 + S-adenosyl-L-methionine = (8S)-3',8-cyclo-7,8-dihydroguanosine 5'-triphosphate + 5'-deoxyadenosine + L-methionine + A + H(+) [RHEA:49576]
Other members. Genes: cnxG (SBOR_7231, W9C958)
